Carbohydrate-active enzymes of one genome, by CAZy family (locus or protein name [GenBank protein]).
Glycoside Hydrolases (GH) in 95 proteins; GlycosylTransferases (GT) in 49 proteins; Polysaccharide Lyases (PL) in 7 proteins; Carbohydrate Esterases (CE) in 6 proteins; Auxiliary Activitys (AA) in 1 proteins; Carbohydrate-Binding Modules (CBM) in 19 proteins

GH1
  H5403_12485 [QNE53628.1]
  H5403_19620 [QNE49656.1]
  H5403_21495 [QNE49999.1]
  H5403_07115 [QNE52657.1]
  H5403_05850 [QNE52429.1]
  H5403_04770 [QNE52225.1]
  H5403_04205 [QNE52124.1]
  H5403_26600 [QNE50937.1]
  H5403_08765 (AscB) [QNE52964.1]
  H5403_05765 [QNE52412.1]
GH2
  H5403_03445 (EbgA) [QNE51981.1]
  H5403_13390 [QNE53790.1]
GH3
  H5403_16665 [QNE49110.1]
  H5403_10915 [QNE53344.1]
  H5403_08805 (BglX) [QNE52972.1]
  H5403_17770 (NagZ) [QNE49317.1]
GH4
  H5403_16820 [QNE49140.1]
  H5403_18675 [QNE49477.1]
  H5403_26445 [QNE50916.1]
  H5403_00325 [QNE51401.1]
  H5403_09625 [QNE53125.1]
  H5403_00705 [QNE51467.1]
  H5403_25590 [QNE50760.1]
GH8
  H5403_01415 (BcsZ) [QNE51603.1]
  H5403_01365 [QNE51593.1]
GH13
  H5403_12235 [QNE53583.1]
  H5403_25580 (TreC) [QNE50758.1]
  H5403_01140 [QNE51551.1]
  H5403_12205 [QNE54141.1]
  H5403_14480 (TreY) [QNE53992.1]
  H5403_10210 (AmyA) [QNE53218.1]
GH18
  H5403_17030 [QNE49181.1]
GH18+CBM5
  H5403_20910 [QNE49889.1]
  H5403_24365 [QNE50536.1]
GH19
  H5403_07720 [QNE52764.1]
  H5403_17400 [QNE49249.1]
GH19+CBM73
  H5403_23375 [QNE50348.1]
GH23
  H5403_27185 [QNE51048.1]
  H5403_10895 (EmtA) [QNE53340.1]
  H5403_24515 (SltY) [QNE50564.1]
  H5403_06800 (MltF) [QNE52596.1]
  H5403_03895 (MltC) [QNE54047.1]
GH23+CBM50+CBM50
  H5403_23235 (MltD) [QNE50328.1]
GH24
  H5403_01475 [QNE51614.1]
GH28
  H5403_07095 [QNE52653.1]
  H5403_21630 [QNE50025.1]
GH31
  H5403_00655 (YicI) [QNE51457.1]
  H5403_19595 [QNE49651.1]
GH32
  H5403_21195 [QNE49943.1]
  H5403_21480 [QNE49996.1]
  H5403_04705 [QNE52215.1]
  H5403_28495 [QNE51273.1]
GH32+CBM38+GH32
  H5403_21300 [QNE49962.1]
GH36
  H5403_28590 [QNE51291.1]
  H5403_03140 [QNE51924.1]
GH37
  H5403_01485 [QNE51616.1]
  H5403_10900 [QNE53341.1]
GH39
  H5403_09260 [QNE54098.1]
GH42
  H5403_16795 [QNE49136.1]
  H5403_21970 [QNE50089.1]
  H5403_25765 [QNE50795.1]
GH43
  H5403_23835 [QNE50433.1]
GH43+CBM91
  H5403_16090 [QNE49004.1]
  H5403_03355 [QNE51964.1]
GH53
  H5403_21975 [QNE50090.1]
GH63
  H5403_03420 (YgjK) [QNE51976.1]
GH77
  H5403_02000 (MalQ) [QNE51712.1]
GH78
  H5403_15005 [QNE48803.1]
GH88
  H5403_18780 [QNE49497.1]
GH91
  H5403_28490 [QNE51272.1]
  H5403_21205 [QNE49945.1]
GH102
  H5403_05120 (MltA) [QNE52292.1]
GH103
  H5403_05930 (MltB) [QNE52445.1]
GH105
  H5403_10375 [QNE53245.1]
  H5403_07085 [QNE52652.1]
GH108
  H5403_15865 [QNE48963.1]
  H5403_24375 [QNE50538.1]
  H5403_13090 [QNE53740.1]
GH127
  H5403_01070 [QNE51538.1]
GH172
  H5403_21200 [QNE49944.1]
GH186
  H5403_17990 (MdoG) [QNE49357.1]
  H5403_15300 [QNE48858.1]
GHnc
  H5403_16525 [QNE49084.1]
  H5403_26195 [QNE50877.1]
  H5403_01145 [QNE51552.1]
  H5403_10015 [QNE54110.1]
  H5403_17820 (YceG) [QNE49326.1]
GT2
  H5403_01700 (ArnC) [QNE51654.1]
  H5403_09310 [QNE53065.1]
  H5403_09320 [QNE53067.1]
  H5403_00880 [QNE51501.1]
  H5403_23085 [QNE50301.1]
  H5403_06370 [QNE52520.1]
  H5403_00955 [QNE51516.1]
  H5403_17985 (MdoH) [QNE49356.1]
  H5403_01405 (BcsA) [QNE51601.1]
  H5403_00890 [QNE51503.1]
  H5403_01345 (BcsA) [QNE51590.1]
GT4
  H5403_18865 [QNE49511.1]
  H5403_09230 [QNE53051.1]
  H5403_00900 [QNE51505.1]
  H5403_23090 [QNE50302.1]
  H5403_09235 [QNE53052.1]
  H5403_23095 [QNE50303.1]
  H5403_00895 [QNE51504.1]
  H5403_09255 [QNE53056.1]
  H5403_09315 [QNE53066.1]
GT4+GT2
  H5403_26910 [QNE50994.1]
GT5
  H5403_01960 (GlgA) [QNE51704.1]
GT9
  H5403_17080 [QNE49191.1]
  H5403_00905 (RfaQ) [QNE51506.1]
  H5403_00930 (RfaC) [QNE51511.1]
  H5403_00935 (RfaF) [QNE51512.1]
  H5403_00915 [QNE51508.1]
GT19
  H5403_23395 (LpxB) [QNE50352.1]
GT20
  H5403_10355 (OtsA) [QNE53241.1]
GT26
  H5403_28015 (RffM) [QNE51190.1]
GT28
  H5403_23935 (MurG) [QNE50453.1]
GT30
  H5403_00885 (WaaA) [QNE51502.1]
GT35
  H5403_01995 (MalP) [QNE51711.1]
  H5403_01965 (GlgP) [QNE51705.1]
GT51
  H5403_23560 (MrcB) [QNE50383.1]
  H5403_02830 (MtgA) [QNE51865.1]
  H5403_02035 (MrcA) [QNE51718.1]
  H5403_06965 (PbpC) [QNE52628.1]
GT56
  H5403_28025 [QNE51192.1]
GT73
  H5403_00925 [QNE51510.1]
GT83
  H5403_01715 (ArnT) [QNE51657.1]
GT84+GH189+GH94
  H5403_06350 [QNE52517.1]
GT111+GT8
  H5403_09300 [QNE53063.1]
GT119
  H5403_23940 (FtsW) [QNE50454.1]
  H5403_20620 (MrdB) [QNE49836.1]
GT120
  H5403_28020 (WzyE) [QNE51191.1]
GT121
  H5403_00920 [QNE51509.1]
PL2
  H5403_18320 [QNE49416.1]
PL9
  H5403_00090 [QNE51355.1]
PL17
  H5403_10750 [QNE53319.1]
PL22
  H5403_04680 [QNE52210.1]
  H5403_04715 [QNE54055.1]
PL38
  H5403_10780 [QNE54122.1]
  H5403_10755 [QNE53320.1]
CE4
  H5403_18380 (PuuE) [QNE49426.1]
CE8
  H5403_15160 [QNE48832.1]
  H5403_19920 [QNE49713.1]
CE9
  H5403_03155 (NagA) [QNE51927.1]
  H5403_20455 (NagA) [QNE49810.1]
CE11
  H5403_23905 (LpxC) [QNE50447.1]
AA10+CBM73
  H5403_25555 (GbpA) [QNE50753.1]
CBM34+GH13
  H5403_22410 (MalZ) [QNE50176.1]
CBM41+CBM48+GH13
  H5403_23575 (PulA) [QNE50386.1]
CBM48+GH13
  H5403_14485 (TreZ) [QNE53993.1]
  H5403_14475 (GlgX) [QNE53991.1]
  H5403_01945 (GlgB) [QNE51701.1]
  H5403_01950 (GlgX) [QNE51702.1]
CBM50
  H5403_04315 [QNE52145.1]
  H5403_14190 (LysM) [QNE53946.1]
  H5403_05420 (NlpD) [QNE52350.1]
  H5403_10465 (MepM) [QNE53263.1]

Name of this entry: Klebsiella michiganensis AKKL-001.